# Tyrosine metabolism - Diaphorobacter sp. HDW4A
KEGG pathway dih00350
Organism: Diaphorobacter sp. HDW4A (Prokaryotes > Bacteria > Betaproteobacteria > Diaphorobacter)
Derived from the reference map by orthology, which does not show that the pathway is active here.
Class: Metabolism > Amino acid metabolism

Tyrosine degradation, tyrosine => homogentisate (module M00044, complete in this genome)
(1) L-Tyrosine <=> 3-(4-Hydroxyphenyl)pyruvate. L-Tyrosine + 2-Oxoglutarate <=> 3-(4-Hydroxyphenyl)pyruvate + L-Glutamate (R00734, EC 2.6.1.57, 2.6.1.9). Catalysed by histidinol-phosphate aminotransferase: G7047_17390, G7047_03555; aromatic-amino-acid transaminase: G7047_12070.
(2) 3-(4-Hydroxyphenyl)pyruvate => Homogentisate. 3-(4-Hydroxyphenyl)pyruvate + Oxygen <=> Homogentisate + CO2 (R02521, EC 1.13.11.27). Catalysed by 4-hydroxyphenylpyruvate dioxygenase: hppD (G7047_19655).
(3) Homogentisate => 4-Maleylacetoacetate. Homogentisate + Oxygen <=> 4-Maleylacetoacetate (R02519, EC 1.13.11.5). Catalysed by homogentisate 1,2-dioxygenase: G7047_06060.
(4) 4-Maleylacetoacetate <=> 4-Fumarylacetoacetate (R03181, EC 5.2.1.2). Catalysed by maleylacetoacetate isomerase: maiA (G7047_09270).
(5) 4-Fumarylacetoacetate => Acetoacetate + Fumarate. Acetoacetate + Fumarate <=> 4-Fumarylacetoacetate + H2O (R01364, EC 3.7.1.2). Catalysed by fumarylacetoacetase: fahA (G7047_23470), fahA (G7047_24085), fahA (G7047_06055); fumarylacetoacetate (FAA) hydrolase: G7047_20210.

Homoprotocatechuate degradation, homoprotocatechuate => 2-oxohept-3-enedioate (module M00533, partly present)
(1) 3,4-Dihydroxyphenylacetate <=> 2-Hydroxy-5-carboxymethylmuconate semialdehyde. Reaction R03303. No gene is listed for this step.
(2) 2-Hydroxy-5-carboxymethylmuconate semialdehyde <=> 5-Carboxymethyl-2-hydroxymuconate. 2-Hydroxy-5-carboxymethylmuconate semialdehyde + NAD+ + H2O <=> 5-Carboxymethyl-2-hydroxymuconate + NADH + H+ (R04418, EC 1.1.1.312, 1.2.1.60). Catalysed by 5-carboxymethyl-2-hydroxymuconic-semialdehyde dehydrogenase: hpaE (G7047_25005); 2-hydroxy-4-carboxymuconate semialdehyde hemiacetal dehydrogenase: G7047_27845.
(3) 5-Carboxymethyl-2-hydroxymuconate <=> 5-Carboxy-2-oxohept-3-enedioate (R04379, EC 5.3.3.10). Catalysed by 5-carboxymethyl-2-hydroxymuconate isomerase: G7047_24990, G7047_29095.
(4) 5-Carboxy-2-oxohept-3-enedioate => 2-Hydroxyhepta-2,4-dienedioate. 5-Carboxy-2-oxohept-3-enedioate <=> 2-Hydroxyhepta-2,4-dienedioate + CO2 (R04380, EC 4.1.1.68). Catalysed by 5-oxopent-3-ene-1,2,5-tricarboxylate decarboxylase / 2-hydroxyhepta-2,4-diene-1,7-dioate isomerase: G7047_25010, G7047_25015.
(5) 2-Hydroxyhepta-2,4-dienedioate <=> 2-Oxohept-3-enedioate. 2-Oxohept-3-enedioate <=> 2-Hydroxyhepta-2,4-dienedioate (R04134, EC 5.3.3.-). Catalysed by 5-oxopent-3-ene-1,2,5-tricarboxylate decarboxylase / 2-hydroxyhepta-2,4-diene-1,7-dioate isomerase: G7047_25010, G7047_25015.

Further reactions
- 2,5-Dihydroxybenzoate => Maleylpyruvate. 2,5-Dihydroxybenzoate + Oxygen <=> Maleylpyruvate (R02656, EC 1.13.11.4). Catalysed by gentisate 1,2-dioxygenase: G7047_06765, G7047_06805.
- Maleylpyruvate <=> 3-Fumarylpyruvate (R03868, EC 5.2.1.4). Catalysed by maleylpyruvate isomerase: maiA (G7047_06815).
- 3-Fumarylpyruvate => Pyruvate + Fumarate. 3-Fumarylpyruvate + H2O <=> Fumarate + Pyruvate (R01085, EC 3.7.1.20). Catalysed by fumarylpyruvate hydrolase: G7047_06810, G7047_09265.
- 4-Hydroxyphenylacetate => 3,4-Dihydroxyphenylacetate. 4-Hydroxyphenylacetate + Oxygen + NADH + H+ <=> 3,4-Dihydroxyphenylacetate + NAD+ + H2O (R02698, EC 1.14.14.9). Catalysed by 4-hydroxyphenylacetate 3-monooxygenase: G7047_27660.
- 2-Hydroxy-5-carboxymethylmuconate semialdehyde <=> 5-Carboxymethyl-2-hydroxymuconate. 2-Hydroxy-5-carboxymethylmuconate semialdehyde + NADP+ + H2O <=> 5-Carboxymethyl-2-hydroxymuconate + NADPH + H+ (R04419, EC 1.1.1.312). Catalysed by 2-hydroxy-4-carboxymuconate semialdehyde hemiacetal dehydrogenase: G7047_27845.
- 2-Hydroxyhepta-2,4-dienedioate => 2,4-Dihydroxyhept-2-enedioate. 2-Hydroxyhepta-2,4-dienedioate + H2O <=> 2,4-Dihydroxyhept-2-enedioate (R06897, EC 4.2.1.-). Catalysed by 2-oxo-hept-3-ene-1,7-dioate hydratase: hpaH (G7047_24985).
- 2,4-Dihydroxyhept-2-enedioate => Succinate semialdehyde. Succinate semialdehyde + Pyruvate <=> 2,4-Dihydroxyhept-2-enedioate (R01647, EC 4.1.2.52). Catalysed by 4-hydroxy-2-oxoheptanedioate aldolase: G7047_20030, G7047_04640, G7047_08960.
- Succinate semialdehyde => Succinate. Succinate semialdehyde + NAD+ + H2O <=> Succinate + NADH + H+ (R00713, EC 1.2.1.16). Catalysed by succinate-semialdehyde dehydrogenase / glutarate-semialdehyde dehydrogenase: G7047_16065, G7047_04760, G7047_09075, G7047_09470, G7047_12665.
- Succinate semialdehyde => Succinate. Succinate semialdehyde + NADP+ + H2O <=> Succinate + NADPH + H+ (R00714, EC 1.2.1.16, 1.2.1.79). Catalysed by succinate-semialdehyde dehydrogenase / glutarate-semialdehyde dehydrogenase: G7047_16065, G7047_04760, G7047_09075, G7047_09470, G7047_12665.
- 2-Oxohept-3-enedioate => 2,4-Dihydroxyhept-2-enedioate. 2-Oxohept-3-enedioate + H2O <=> 2,4-Dihydroxyhept-2-enedioate (R04132, EC 4.2.1.-). Catalysed by 2-oxo-hept-3-ene-1,7-dioate hydratase: hpaH.
- 3-Hydroxyphenylacetate => 3,4-Dihydroxyphenylacetate. 3-Hydroxyphenylacetate + Oxygen + NADH + H+ <=> 3,4-Dihydroxyphenylacetate + NAD+ + H2O (R03299, EC 1.14.14.9). Catalysed by 4-hydroxyphenylacetate 3-monooxygenase: G7047_27660.
- 3,4-Dihydroxyphenylethyleneglycol <=> 3,4-Dihydroxymandelaldehyde. 3,4-Dihydroxyphenylethyleneglycol + NAD+ <=> 3,4-Dihydroxymandelaldehyde + NADH + H+ (R04880, EC 1.1.1.1). Catalysed by S-(hydroxymethyl)glutathione dehydrogenase / alcohol dehydrogenase: G7047_29490, G7047_03955; alcohol dehydrogenase, propanol-preferring: adhP (G7047_04505).

Modules complete in this genome
- Tyrosine degradation, tyrosine => homogentisate (M00044)
